Organism: Tsuneonella dongtanensis. Proteins placed by automatic annotation (unreviewed entries).

Sub-pathway: 5-phospho-alpha-D-ribose 1-diphosphate from D-ribose 5-phosphate (route I)
Step 1 of 1: ribose-phosphate diphosphokinase (EC 2.7.6.1). Genes: prs (A6F68_00587, A0A1B2AAC5)
  D-ribose 5-phosphate + ATP = 5-phospho-alpha-D-ribose 1-diphosphate + AMP + H(+) [RHEA:15609]

Pathway: 5-phospho-alpha-D-ribose 1-diphosphate biosynthesis (metabolic intermediate biosynthesis) in Tsuneonella dongtanensis.
